Pathway: One carbon pool by folate - Achromobacter insolitus
KEGG pathway ais00670
Organism: Achromobacter insolitus (Prokaryotes > Bacteria > Betaproteobacteria > Achromobacter)
The steps and any description are KEGG's general ones. This genome's genes are matched to them by orthology.
Class: Metabolism > Metabolism of cofactors and vitamins

[C1-unit interconversion, prokaryotes (module M00140, partly present)]
(1) Tetrahydrofolate <=> 5,10-Methylenetetrahydrofolate. 5,10-Methylenetetrahydrofolate + Glycine + H2O <=> Tetrahydrofolate + L-Serine (R00945, EC 2.1.2.1). Catalysed by glycine hydroxymethyltransferase: glyA (BUW96_22455), BUW96_29395.
(2) 5,10-Methylenetetrahydrofolate <=> 5,10-Methenyltetrahydrofolate. 5,10-Methylenetetrahydrofolate + NADP+ <=> 5,10-Methenyltetrahydrofolate + NADPH (R01220, EC 1.5.1.5). Catalysed by methylenetetrahydrofolate dehydrogenase (NADP+) / methenyltetrahydrofolate cyclohydrolase: BUW96_03660.
(3) 5,10-Methenyltetrahydrofolate <=> 10-Formyltetrahydrofolate. 5,10-Methenyltetrahydrofolate + H2O <=> 10-Formyltetrahydrofolate + H+ (R01655, EC 3.5.4.9). Catalysed by methylenetetrahydrofolate dehydrogenase (NADP+) / methenyltetrahydrofolate cyclohydrolase: BUW96_03660.
(4) 10-Formyltetrahydrofolate <=> Tetrahydrofolate. Reaction R00943. No gene is listed for this step.

[Further reactions]
  5-Methyltetrahydrofolate <=> Tetrahydrofolate. 5-Methyltetrahydrofolate + L-Homocysteine <=> Tetrahydrofolate + L-Methionine (R00946, EC 2.1.1.13). Catalysed by 5-methyltetrahydrofolate--homocysteine methyltransferase: BUW96_28185.
  Tetrahydrofolate <=> 5,10-Methylenetetrahydrofolate. [Protein]-S8-aminomethyldihydrolipoyllysine + Tetrahydrofolate <=> Dihydrolipoylprotein + 5,10-Methylenetetrahydrofolate + Ammonia (R04125, EC 2.1.2.10). Catalysed by glycine cleavage system T protein (aminomethyltransferase): BUW96_16885.
  5,10-Methylenetetrahydrofolate <=> Dihydrofolate. dUMP + 5,10-Methylenetetrahydrofolate <=> Dihydrofolate + dTMP (R02101, EC 2.1.1.45). Catalysed by thymidylate synthase: BUW96_16805.
  Dihydrofolate <=> Tetrahydrofolate. Tetrahydrofolate + NAD+ <=> Dihydrofolate + NADH + H+ (R00936, EC 1.5.1.3). Catalysed by dihydrofolate reductase: BUW96_16815.
  Dihydrofolate <=> Tetrahydrofolate. Tetrahydrofolate + NADP+ <=> Dihydrofolate + NADPH + H+ (R00939, EC 1.5.1.3). Catalysed by dihydrofolate reductase: BUW96_16815.
  5,10-Methenyltetrahydrofolate => Folinic acid. Folinic acid <=> 5,10-Methenyltetrahydrofolate + H2O (R02300, EC 2.1.2.10). Catalysed by glycine cleavage system T protein (aminomethyltransferase): BUW96_16885.
  Folinic acid => 5,10-Methenyltetrahydrofolate. ATP + Folinic acid + H+ <=> ADP + Orthophosphate + 5,10-Methenyltetrahydrofolate (R02301, EC 6.3.3.2). Catalysed by 5-formyltetrahydrofolate cyclo-ligase: BUW96_24340.
  5,10-Methenyltetrahydrofolate => Tetrahydrofolate. 5'-Phosphoribosylglycinamide + 5,10-Methenyltetrahydrofolate + H2O <=> 5'-Phosphoribosyl-N-formylglycinamide + Tetrahydrofolate (R04326, EC 2.1.2.2). Catalysed by phosphoribosylglycinamide formyltransferase 1: BUW96_09655, BUW96_24825.
  10-Formyltetrahydrofolate => Tetrahydrofolate. L-Methionyl-tRNA + 10-Formyltetrahydrofolate <=> Tetrahydrofolate + N-Formylmethionyl-tRNA (R03940, EC 2.1.2.9). Catalysed by methionyl-tRNA formyltransferase: BUW96_23835.
  10-Formyltetrahydrofolate <=> Tetrahydrofolate. 10-Formyltetrahydrofolate + 5'-Phosphoribosylglycinamide <=> Tetrahydrofolate + 5'-Phosphoribosyl-N-formylglycinamide (R04325, EC 2.1.2.2). Catalysed by phosphoribosylglycinamide formyltransferase 1: BUW96_09655, BUW96_24825.
  10-Formyltetrahydrofolate <=> Tetrahydrofolate. 10-Formyltetrahydrofolate + 1-(5'-Phosphoribosyl)-5-amino-4-imidazolecarboxamide <=> Tetrahydrofolate + 1-(5'-Phosphoribosyl)-5-formamido-4-imidazolecarboxamide (R04560, EC 2.1.2.3). Catalysed by phosphoribosylaminoimidazolecarboxamide formyltransferase / IMP cyclohydrolase: BUW96_20760.
  Folate => Tetrahydrofolate. Tetrahydrofolate + 2 NAD+ <=> Folate + 2 NADH + 2 H+ (R00937, EC 1.5.1.3). Catalysed by dihydrofolate reductase: BUW96_16815.
  Folate => Tetrahydrofolate. Tetrahydrofolate + 2 NADP+ <=> Folate + 2 NADPH + 2 H+ (R00940, EC 1.5.1.3). Catalysed by dihydrofolate reductase: BUW96_16815.
  Folate <=> Dihydrofolate. Dihydrofolate + NAD+ <=> Folate + NADH + H+ (R02235, EC 1.5.1.3). Catalysed by dihydrofolate reductase: BUW96_16815.
  Folate <=> Dihydrofolate. Dihydrofolate + NADP+ <=> Folate + NADPH + H+ (R02236, EC 1.5.1.3). Catalysed by dihydrofolate reductase: BUW96_16815.

[Modules complete in this genome]
  Glycine cleavage system (M00621)
